Chromatin organisation > histone chaperone activities > histone chaperone *(NRP)
Solanum tuberosum, MapMan bin assignment (Mercator4 v7, UniTato)

Identifier: 11.2.7
Parent bin: Chromatin organisation > histone chaperone activities

Genes assigned to this bin (6):
PGSC0003DMG400014535, Soltu.DM.02G002310, Soltu.DM.06G026010, Soltu.DM.12G017720, Soltu.DM.03G030270, Soltu.DM.02G009870
